Organism: Priestia filamentosa. Proteins placed by automatic annotation (unreviewed entries).

Sub-pathway: D-fructose 6-phosphate from D-ribulose 5-phosphate and formaldehyde
Step 1 of 2: 3-hexulose-6-phosphate synthase (EC 4.1.2.43). Genes: BEH_06020 (A0A1X7F527)
  D-ribulose 5-phosphate + formaldehyde = D-arabino-hex-3-ulose 6-phosphate [RHEA:25201]

Pathway: formaldehyde assimilation via RuMP pathway (one-carbon metabolism) in Priestia filamentosa.
